A KEGG organism pathway
Organism: Mucilaginibacter empetricola (Prokaryotes > Bacteria > Bacteroidota > Mucilaginibacter)
Derived from the reference map by orthology, which does not show that the pathway is active here.
Only part of this genome's gene assignments is listed here.

## Genes
  ftsY (HDF24_05725): fused signal recognition particle receptor [K03110]

The pathway described above: Quorum sensing - Mucilaginibacter empetricola
KEGG pathway memp02024
Class: Cellular Processes > Cellular community - prokaryotes
